Pathway: Base excision repair - Serratia sarumanii
KEGG pathway ssar03410
Organism: Serratia sarumanii (Prokaryotes > Bacteria > Enterobacteria > Serratia)
Genes are placed on KEGG's reference pathway by orthology. The organism may not use every step.
Only part of this genome's gene assignments is listed here.
Class: Genetic Information Processing > Replication and repair

## Genes
* xthA (SSARUM_002643): (GenBank) exodeoxyribonuclease III [K01142; EC 3.1.11.2]
* nfo (SSARUM_003191): (GenBank) deoxyribonuclease IV [K01151; EC 3.1.21.2]
* SSARUM_000026: DNA-3-methyladenine glycosylase I [K01246; EC 3.2.2.20]
* ligA (SSARUM_003431): (GenBank) NAD-dependent DNA ligase LigA [K01972; EC 6.5.1.2]
* polA (SSARUM_004753): (GenBank) DNA polymerase I [K02335; EC 2.7.7.7]
* mutY (SSARUM_004036): (GenBank) A\/G-specific adenine glycosylase [K03575; EC 3.2.2.31]
* ung (SSARUM_003665): (GenBank) uracil-DNA glycosylase [K03648; EC 3.2.2.27]
* mug (SSARUM_004121): (GenBank) G\/U mismatch-specific DNA glycosylase [K03649; EC 3.2.2.28]
* nei (SSARUM_001168): (GenBank) endonuclease VIII [K05522; EC 3.2.2.-, 4.2.99.18]
* recJ (SSARUM_003877): single-stranded-DNA-specific exonuclease [K07462; EC 3.1.-.-]
* mutM (SSARUM_004700): (GenBank) bifunctional DNA-formamidopyrimidine glycosylase\/DNA-(apurinic or apyrimidinic site) lyase [K10563; EC 3.2.2.23, 4.2.99.18]
* nth (SSARUM_002163): (GenBank) endonuclease III [K10773; EC 3.2.2.-, 4.2.99.18]
* alkA (SSARUM_003530): (GenBank) DNA-3-methyladenine glycosylase 2 [K13529; EC 3.2.2.21]
